# Ethylbenzene degradation - Cupriavidus pinatubonensis JMP134
KEGG pathway reu00642
Organism: Cupriavidus pinatubonensis JMP134 (Prokaryotes > Bacteria > Betaproteobacteria > Cupriavidus)
Genes are placed on KEGG's reference pathway by orthology. The organism may not use every step.
Class: Metabolism > Xenobiotics biodegradation and metabolism

Reactions
Ethylbenzene => Styrene. Ethylbenzene <=> Styrene + 2 H+ (R05424, EC 1.14.12.12). Catalysed by naphthalene 1,2-dioxygenase ferredoxin component: Reut_B4721.
Ethylbenzene => (S)-1-Phenylethanol. Ethylbenzene + Oxygen + NADH + H+ <=> (S)-1-Phenylethanol + NAD+ + H2O (R05425, EC 1.14.12.12). Catalysed by naphthalene 1,2-dioxygenase ferredoxin component: Reut_B4721.
Acetophenone => 2-Hydroxyacetophenone. 2 Acetophenone + Oxygen <=> 2 2-Hydroxyacetophenone (R05427, EC 1.14.12.12). Catalysed by naphthalene 1,2-dioxygenase ferredoxin component: Reut_B4721.
Benzoylacetyl-CoA => Acetyl-CoA + Benzoyl-CoA. Benzoylacetyl-CoA + CoA <=> Benzoyl-CoA + Acetyl-CoA (R05506, EC 2.3.1.16). Catalysed by acetyl-CoA acyltransferase: Reut_A0448, Reut_A1407, Reut_A1565, Reut_A1572, Reut_A1669, Reut_B3611, Reut_C6062.
(S)-1-Phenylethanol => Acetophenone. (S)-1-Phenylethanol + Oxygen + NADH + H+ <=> Acetophenone + NAD+ + 2 H2O (R05426, EC 1.14.12.12). Catalysed by naphthalene 1,2-dioxygenase ferredoxin component: Reut_B4721.
